Organism: Oryza sativa Japonica Group
Source: MapMan bin assignment (MapMan store resource 541)

Hydroxylase (3):
LOC4347261, LOC9269675, LOC4345810

MapMan bin: Phytohormone action > abscisic acid > conjugation and degradation
Identifier: 11.1.3
Parent bin: Phytohormone action > abscisic acid
Child terms with annotated genes: Phytohormone action > abscisic acid > conjugation and degradation > abscisic acid hydroxylase (CYP707A) (3)
